EMBL GEMs Endomicrobium proavitum Rsa215: Cofactor and Prosthetic Group Biosynthesis
Organism: Endomicrobium proavitum Rsa215
82 reactions and 56 genes.
The model file names no subsystems; reactions are grouped by the subsystem or pathway that their identifiers have in BiGG, VMH, KEGG or MetaCyc, so a group may be only a fragment of its pathway.

reaction | equation | compartment | EC | gene rule | PMID
4-aminobenzoate synthase | 4-amino-4-deoxychorismate → 4-Aminobenzoate + H+ + Pyruvate | cytosol | 4.1.3.38 | WP_052570645.1 | -
1-deoxy-D-xylulose 5-phosphate synthase | Glyceraldehyde 3-phosphate + H+ + Pyruvate → CO2 + 1-deoxy-D-xylulose 5-phosphate | cytosol | 2.2.1.7 | WP_052569796.1 | -
1-deoxy-D-xylulose reductoisomerase | 1-deoxy-D-xylulose 5-phosphate + H+ + NADPH → 2-C-methyl-D-erythritol 4-phosphate + NADP+ | cytosol | 1.1.1.267 | WP_052569892.1 | -
2-C-methyl-D-erythritol 4-phosphate cytidylyltransferase | 2-C-methyl-D-erythritol 4-phosphate + CTP + H+ → 4-(cytidine 5'-diphospho)-2-C-methyl-D-erythritol + Diphosphate | cytosol | 2.7.7.60 | WP_052571297.1 | -
4-(cytidine 5'-diphospho)-2-C-methyl-D-erythritol kinase | 4-(cytidine 5'-diphospho)-2-C-methyl-D-erythritol + ATP → 2-phospho-4-(cytidine 5'-diphospho)-2-C-methyl-D-erythritol + ADP + H+ | cytosol | 2.7.1.148 | WP_052571262.1 | -
2-C-methyl-D-erythritol 2,4-cyclodiphosphate synthase | 2-phospho-4-(cytidine 5'-diphospho)-2-C-methyl-D-erythritol → 2-C-methyl-D-erythritol 2,4-cyclodiphosphate + CMP | cytosol | 4.6.1.12 | WP_052571295.1 | -
2C-methyl-D-erythritol 2,4 cyclodiphosphate dehydratase | 2-C-methyl-D-erythritol 2,4-cyclodiphosphate + NADH → 1-hydroxy-2-methyl-2-(E)-butenyl 4-diphosphate + H2O + NAD+ | cytosol | - | WP_052569896.1 | -
1-hydroxy-2-methyl-2-(E)-butenyl 4-diphosphate reductase (dmpp) | H+ + 1-hydroxy-2-methyl-2-(E)-butenyl 4-diphosphate + NADH → Dimethylallyl diphosphate + H2O + NAD+ | cytosol | 1.17.1.2 | WP_052571395.1 or WP_052571397.1 | -
Dimethylallyltranstransferase | Dimethylallyl diphosphate + Isopentenyl diphosphate → Geranyl diphosphate + Diphosphate | cytosol | 2.5.1.1 | WP_052569795.1 | -
Geranyltranstransferase | Geranyl diphosphate + Isopentenyl diphosphate → Farnesyl diphosphate + Diphosphate | cytosol | 2.5.1.10 | WP_052569795.1 | -
Octaprenyl pyrophosphate synthase | Farnesyl diphosphate + 5 Isopentenyl diphosphate → All-trans-Octaprenyl diphosphate + 5 Diphosphate | cytosol | 2.5.1.90 | - | -
1,4-dihydroxy-2-naphthoate octaprenyltransferase | 1,4-Dihydroxy-2-naphthoate + All-trans-Octaprenyl diphosphate → 2-Demethylmenaquinone 8 + CO2 + H+ + Diphosphate | cytosol | - | - | -
S-adenosylmethione:2-demethylmenaquinone methyltransferase | 2-Demethylmenaquinone 8 + S-Adenosyl-L-methionine → S-Adenosyl-L-homocysteine + H+ + Menaquinone 8 | cytosol | - | - | -
Undecaprenyl diphosphate synthase | Farnesyl diphosphate + 8 Isopentenyl diphosphate → 8 Diphosphate + Undecaprenyl diphosphate | cytosol | 2.5.1, 2.5.1.31, 2.5.1. | WP_082121536.1 | -
1-hydroxy-2-methyl-2-(E)-butenyl 4-diphosphate reductase (ipdp) | H+ + 1-hydroxy-2-methyl-2-(E)-butenyl 4-diphosphate + NADH → H2O + Isopentenyl diphosphate + NAD+ | cytosol | 1.17.1.2 | WP_052571395.1 or WP_052571397.1 | -
Pyridoxine 5'-phosphate synthase | 1-deoxy-D-xylulose 5-phosphate + NAD+ + O-Phospho-4-hydroxy-L-threonine → CO2 + H+ + 2 H2O + NADH + Pyridoxine 5'-phosphate + Phosphate | cytosol | - | WP_052570796.1 and WP_052571256.1 | -
Pyridoxine 5'-phosphate oxidase (anaerboic | NAD+ + Pyridoxine 5'-phosphate → H+ + NADH + Pyridoxal 5'-phosphate | cytosol | - | - | -
D-alanine transaminase | D-Alanine + Pyridoxal 5'-phosphate → Pyridoxamine 5'-phosphate + Pyruvate | cytosol | - | WP_052571593.1 | -
Hypothetical enyme | H2O + Pyridoxamine 5'-phosphate → Phosphate + Pyridoxamine | cytosol | 3.1.3.74 | - | -
Pyridoxamine 5'-phosphate oxidase | H2O + O2 + Pyridoxamine 5'-phosphate → Hydrogen peroxide + Ammonium + Pyridoxal 5'-phosphate | cytosol | 1.4.3.5 | - | -
Alanine transaminase | L-Alanine + Pyridoxal 5'-phosphate → Pyridoxamine 5'-phosphate + Pyruvate | cytosol | - | WP_052571593.1 | -
Thiazole phosphate synthesis | ATP + L-Cysteine + 1-deoxy-D-xylulose 5-phosphate + L-Tyrosine → 4-Methyl-5-(2-phosphoethyl)-thiazole + L-Alanine + AMP + CO2 + H+ + H2O + Diphosphate + 4-Hydroxy-benzyl alcohol | cytosol | - | WP_052570654.1 | -
Thiamine-phosphate diphosphorylase | 2-Methyl-4-amino-5-hydroxymethylpyrimidine diphosphate + 4-Methyl-5-(2-phosphoethyl)-thiazole + H+ → Diphosphate + Thiamin monophosphate | cytosol | 2.5.1.3 | WP_052570315.1 or WP_052571178.1 | -
Thiamine-phosphate kinase | ATP + Thiamin monophosphate → ADP + Thiamine diphosphate | cytosol | 2.7.4.16 | WP_052569524.1 | -
Thiamin pyrophosphatase | H2O + Thiamine diphosphate → H+ + Phosphate + Thiamin monophosphate | cytosol | 3.6.1.15 | WP_052570848.1 | -
4-amino-2-methyl-5-phosphomethylpyrimidine synthetase | 5-amino-1-(5-phospho-D-ribosyl)imidazole + H2O + NAD+ → 4-Amino-2-methyl-5-phosphomethylpyrimidine + 2 Formate + 3 H+ + NADH | cytosol | - | WP_052571179.1 | -
Phosphomethylpyrimidine kinase | 4-Amino-2-methyl-5-phosphomethylpyrimidine + ATP → 2-Methyl-4-amino-5-hydroxymethylpyrimidine diphosphate + ADP | cytosol | 2.7.4.7 | - | -
2-Methyl-4-amino-5-hydroxymethylpyrimidine diphosphatase | 2-Methyl-4-amino-5-hydroxymethylpyrimidine diphosphate + H2O → 4-Amino-2-methyl-5-phosphomethylpyrimidine + H+ + Phosphate | cytosol | - | WP_052570848.1 | -
Aspartate 1-decarboxylase | L-Aspartate + H+ → Beta-Alanine + CO2 | cytosol | 4.1.1.15 | WP_052570152.1 | -
Pantothenate synthase | Beta-Alanine + ATP + (R)-Pantoate → AMP + H+ + (R)-Pantothenate + Diphosphate | cytosol | 6.3.2.1 | WP_052570670.1 | -
Pantothenate kinase | ATP + (R)-Pantothenate → D-4'-Phosphopantothenate + ADP + H+ | cytosol | 2.7.1.33 | WP_082121445.1 | -
Phosphopantothenate-cysteine ligase | D-4'-Phosphopantothenate + CTP + L-Cysteine → N-((R)-4-Phosphopantothenoyl)-L-cysteine + CMP + H+ + Diphosphate | cytosol | 6.3.2.5 | WP_052569728.1 or WP_052569730.1 | -
Phosphopantothenoylcysteine decarboxylase | N-((R)-4-Phosphopantothenoyl)-L-cysteine + H+ → CO2 + Pantetheine 4'-phosphate | cytosol | 4.1.1.36 | WP_052569728.1 or WP_052569730.1 | -
Pantetheine-phosphate adenylyltransferase | ATP + H+ + Pantetheine 4'-phosphate → Dephospho-CoA + Diphosphate | cytosol | 2.7.7.3 | WP_052570243.1 | -
Dephospho-CoA kinase | ATP + Dephospho-CoA → ADP + CoA + H+ | cytosol | 2.7.1.24 | WP_052570135.1 or WP_052570597.1 | -
L-aspartate oxidase | L-Aspartate + Ubiquinone-8 → H+ + Iminoaspartate + Ubiquinol-8 | cytosol | - | - | -
Quinolinate synthase | Dihydroxyacetone phosphate + Iminoaspartate → 2 H2O + Phosphate + Quinolinate | cytosol | 2.5.1.72 | WP_052570950.1 | -
Nicotinate-nucleotide diphosphorylase (carboxylating) | 2 H+ + 5-Phospho-alpha-D-ribose 1-diphosphate + Quinolinate → CO2 + Nicotinate D-ribonucleotide + Diphosphate | cytosol | 2.4.2.19 | WP_052570363.1 | -
L-aspartate oxidase | L-Aspartate + Fumarate → H+ + Iminoaspartate + Succinate | cytosol | 1.5.99 | - | -
Biotin synthase | Dethiobiotin + 2 Sulfur ⇌ Biotin + Hydrogen sulfide | cytosol | 2.8.1.6 | WP_052569810.1 | -
3,4-Dihydroxy-2-butanone-4-phosphate synthase | D-Ribulose 5-phosphate → 3,4-dihydroxy-2-butanone 4-phosphate + Formate + H+ | cytosol | 4.1.99.12 | WP_052570459.1 | -
Riboflavin synthase | 4-(1-D-Ribitylamino)-5-aminouracil + 3,4-dihydroxy-2-butanone 4-phosphate → 6,7-Dimethyl-8-(1-D-ribityl)lumazine + 2 H2O + Phosphate | cytosol | 2.5.1.78 | WP_052570457.1 or WP_052570461.1 or (WP_052570457.1 and WP_052570461.1) | -
Riboflavin synthase | 2 6,7-Dimethyl-8-(1-D-ribityl)lumazine → 4-(1-D-Ribitylamino)-5-aminouracil + Riboflavin | cytosol | 2.5.1.9 | WP_052570461.1 or (WP_052570457.1 and WP_052570461.1) | -
Riboflavin kinase | ATP + Riboflavin → ADP + FMN + H+ | cytosol | 2.7.1.26 | WP_052570708.1 | -
FMN adenylyltransferase | ATP + FMN + H+ → FAD + Diphosphate | cytosol | 2.7.7.2 | WP_052570708.1 | -
Dihydrofolate synthase | ATP + Dihydropteroate + L-Glutamate → ADP + 7,8-Dihydrofolate + H+ + Phosphate | cytosol | 6.3.2.17 | WP_052570175.1 or WP_052570799.1 | -
Dihydrofolate reductase | 7,8-Dihydrofolate + H+ + NADPH ⇌ NADP+ + 5,6,7,8-Tetrahydrofolate | cytosol | 1.5.1.3 | - | -
1,4-dihydroxy-2-napthoyl-CoA synthase | H+ + O-Succinylbenzoyl-CoA → 1,4-dihydroxy-2-napthoyl-CoA + H2O | cytosol | - | - | -
1,4-dihydroxy-2-napthoyl-CoA thioesterase | 1,4-dihydroxy-2-napthoyl-CoA + H2O → CoA + 1,4-Dihydroxy-2-naphthoate + H+ | cytosol | - | WP_052569482.1 | -
Erythrose 4-phosphate dehydrogenase | D-Erythrose 4-phosphate + H2O + NAD+ ⇌ 4-Phospho-D-erythronate + 2 H+ + NADH | cytosol | 1.2.1.72 | - | -
Erythronate 4-phosphate (4per) dehydrogenase | 4-Phospho-D-erythronate + NAD+ ⇌ H+ + NADH + 2-Oxo-3-hydroxy-4-phosphobutanoate | cytosol | 1.1.1.290 | - | -
O-Phospho-4-hydroxy-L-threonine:2-oxoglutarate aminotransferase | L-Glutamate + 2-Oxo-3-hydroxy-4-phosphobutanoate ⇌ 2-Oxoglutarate + O-Phospho-4-hydroxy-L-threonine | cytosol | 2.6.1.52 | - | -
FAD reductase | FAD + H+ + NADH → FADH2 + NAD+ | cytosol | 1.5.1.45 | WP_052570317.1 | -
GDP diphosphokinase | ATP + GDP → AMP + H+ + Guanosine 3',5'-bis(diphosphate) | cytosol | 2.7.6.5 | WP_052570237.1 | -
Guanosine-3',5'-bis(diphosphate) 3'-diphosphatase | H2O + Guanosine 3',5'-bis(diphosphate) → GDP + Diphosphate | cytosol | 3.1.7.2 | WP_052570237.1 or WP_052571614.1 | -
GTP cyclohydrolase I | GTP + H2O → 2-Amino-4-hydroxy-6-(erythro-1,2,3-trihydroxypropyl)dihydropteridine triphosphate + Formate + H+ | cytosol | 3.5.4.16 | WP_052570800.1 or WP_052570861.1 | -
Dihydroneopterin triphosphate pyrophosphatase | 2-Amino-4-hydroxy-6-(erythro-1,2,3-trihydroxypropyl)dihydropteridine triphosphate + H2O → Dihydroneopterin monophosphate + H+ + Diphosphate | cytosol | 3.6.1.67 | WP_052571007.1 | -
Dihydroneopterin monophosphate dephosphorylase | Dihydroneopterin monophosphate + H2O → Dihydroneopterin + Phosphate | cytosol | 3.6.1.- | WP_052571007.1 | -
GTP cyclohydrolase II (25drapp) | GTP + 3 H2O → 2,5-Diamino-6-(ribosylamino)-4-(3H)-pyrimidinone 5'-phosphate + Formate + 2 H+ + Diphosphate | cytosol | 3.5.4.25 | WP_052570459.1 | -
Diaminohydroxyphosphoribosylaminopryrimidine deaminase (25drapp) | 2,5-Diamino-6-(ribosylamino)-4-(3H)-pyrimidinone 5'-phosphate + H+ + H2O → 5-Amino-6-(5'-phosphoribosylamino)uracil + Ammonium | cytosol | 3.5.4.26 | WP_082121478.1 | -
5-amino-6-(5-phosphoribosylamino)uracil reductase | 5-Amino-6-(5'-phosphoribosylamino)uracil + H+ + NADPH → 5-Amino-6-(5'-phosphoribitylamino)uracil + NADP+ | cytosol | 1.1.1.193 | WP_082121478.1 | -
Pyrimidine phosphatase | 5-Amino-6-(5'-phosphoribitylamino)uracil + H2O → 4-(1-D-Ribitylamino)-5-aminouracil + Phosphate | cytosol | 3.1.3.- | - | -
GTP diphosphokinase | ATP + GTP → AMP + Guanosine 3'-diphosphate 5'-triphosphate + H+ | cytosol | 2.7.6.5 | WP_052570237.1 | -
Guanosine 3'-diphosphate 5'-triphosphate 3'-diphosphatase | Guanosine 3'-diphosphate 5'-triphosphate + H2O → GTP + Diphosphate | cytosol | 3.1.7.2 | WP_052570237.1 or WP_052571614.1 | -
Lipoyl(octanoyl) transferase | H+ + Octanoyl-ACP (n-C8:0ACP) → Acyl carrier protein + Octanoate (protein bound) | cytosol | - | - | -
Lipoate synthase | [4Fe-4S] iron-sulfur cluster + 2 S-Adenosyl-L-methionine + H+ + NAD+ + Octanoate (protein bound) → [2Fe-2S] iron-sulfur cluster + 2 5'-Deoxyadenosine + 2 Fe2+ + Lipoate (protein bound) + 2 L-Methionine + NADH | cytosol | - | WP_052570297.1 | -
Biotin synthase | [2Fe-2S] iron-sulfur cluster + S-Adenosyl-L-methionine + Dethiobiotin → [2Fe-1S] desulfurated iron-sulfur cluster + Biotin + 5'-Deoxyadenosine + H+ + L-Methionine | cytosol | - | WP_082121544.1 | -
ISC [2Fe-2S] regeneration | [2Fe-1S] desulfurated iron-sulfur cluster + IscS with bound sulfur + IscU scaffold protein → 4 H+ + IscS sulfur acceptor protein + IscU with bound [2Fe-2S] cluster | cytosol | - | WP_052570643.1 and WP_052571243.1 | -
ISC Cysteine desulfuration | L-Cysteine + IscS sulfur acceptor protein → L-Alanine + IscS with bound sulfur | cytosol | - | WP_052570643.1 | -
ISC [2Fe-2S] Synthesis II | FADH2 + 2 Fe2+ + 2 IscS with bound sulfur + IscU with bound [2Fe-2S] cluster → FAD + 6 H+ + 2 IscS sulfur acceptor protein + IscU with two bound [2Fe-2S] clusters | cytosol | - | WP_052570643.1 and WP_052571243.1 | -
ISC [4Fe-4S] Reduction | FADH2 + 2 H+ + IscU with two bound [2Fe-2S] clusters → FAD + IscU with bound [4Fe-4S] cluster | cytosol | - | WP_052571243.1 or (WP_052570643.1 and WP_052571243.1) | -
ISC [4Fe-4S] Transfer | 4 H+ + IscU with bound [4Fe-4S] cluster → [4Fe-4S] iron-sulfur cluster + IscU scaffold protein | cytosol | - | WP_052570643.1 and WP_052571243.1 | -
ISC [2Fe-2S] Transfer | 4 H+ + IscU with bound [2Fe-2S] cluster → [2Fe-2S] iron-sulfur cluster + IscU scaffold protein | cytosol | - | WP_052570643.1 and WP_052571243.1 | -
5'-deoxyadenosine nuclosidase | 5'-Deoxyadenosine + H2O → 5'-deoxyribose + Adenine | cytosol | - | - | -
3-methyl-2-oxobutanoate hydroxymethyltransferase | 3-Methyl-2-oxobutanoate + H2O + 5,10-Methylenetetrahydrofolate → 2-Dehydropantoate + 5,6,7,8-Tetrahydrofolate | cytosol | 2.1.2.11 | WP_052570671.1 | -
2-dehydropantoate 2-reductase | 2-Dehydropantoate + H+ + NADPH → NADP+ + (R)-Pantoate | cytosol | 1.1.1.169 | WP_052571193.1 | -
NAD diphosphatase | H2O + NAD+ → AMP + 2 H+ + NMN | cytosol | 3.6.1.9 | WP_052570281.1 | -
Nicotinamide-nucleotide adenylyltransferase | ATP + H+ + NMN → NAD+ + Diphosphate | cytosol | 2.7.7.18 | WP_052570931.1 | -
NAD kinase | ATP + NAD+ → ADP + H+ + NADP+ | cytosol | 2.7.1.23 | WP_052569519.1 | -
NAD synthase (nh3) | ATP + Deamino-NAD+ + Ammonium → AMP + H+ + NAD+ + Diphosphate | cytosol | 6.3.1.5 | WP_052571603.1 | -
Pyridoxal kinase | ATP + Pyridoxal → ADP + H+ + Pyridoxal 5'-phosphate | cytosol | 2.7.1.35 | - | -
Ribosylnicotinamide kinase | ATP + N Ribosylnicotinamide C11H15N2O5 → ADP + H+ + NMN | cytosol | 2.7.1.22 | WP_052570258.1 | -

Genes: WP_052570848.1, WP_052570645.1, WP_052571593.1, WP_052571179.1, WP_082121478.1, WP_052570152.1, WP_052569810.1, WP_082121544.1, WP_052571262.1, WP_052570459.1, WP_052570175.1, WP_052570799.1, WP_052569482.1, WP_052569795.1, WP_052571395.1, WP_052571397.1, WP_052571007.1, WP_052570135.1, WP_052570597.1, WP_052571193.1, WP_052569892.1, WP_052569796.1, WP_052570317.1, WP_052570708.1, WP_052570237.1, WP_052571614.1, WP_052570800.1, WP_052570861.1, WP_052570643.1, WP_052571243.1, WP_052570297.1, WP_052569896.1, WP_052571295.1, WP_052571297.1, WP_052570671.1, WP_052570281.1, WP_052569519.1, WP_052571603.1, WP_052570931.1, WP_052570363.1, WP_052570670.1, WP_052570796.1, WP_052571256.1, WP_082121445.1, WP_052569728.1, WP_052569730.1, WP_052570243.1, WP_052570950.1, WP_052570457.1, WP_052570461.1, WP_052570258.1, WP_052570654.1, WP_052569524.1, WP_052570315.1, WP_052571178.1, WP_082121536.1